A KEGG organism pathway
Organism: Dendronephthya gigantea (soft corals) (Eukaryotes > Animals > other Eumetazoa > Cnidarians)
Derived from the reference map by orthology, which does not show that the pathway is active here.

[Genes]
* 114523388: dystroglycan-like [K06265]
* 114541691: myosin-10-like [K10352]

The pathway described above: Virion - Lassa virus and SFTS virus - Dendronephthya gigantea (soft corals)
KEGG pathway dgt03273
Class: Genetic Information Processing > Information processing in viruses
